Organism: Pongo abelii. Proteins placed by automatic annotation (unreviewed entries).

Sub-pathway: acetoacetyl-CoA from succinyl-CoA
Step 1 of 1: 3-oxoacid CoA-transferase (EC 2.8.3.5). Genes: OXCT1 (A0A8I5UAF7)
  a 3-oxo acid + succinyl-CoA = a 3-oxoacyl-CoA + succinate [RHEA:24564]
Step 1 of 1: 3-oxoacid CoA-transferase (EC 2.8.3.5). Genes: DKFZp459B1627 (Q5R5W4), OXCT1 (A0A8I5TDN6)
  a 3-oxo acid + succinyl-CoA = a 3-oxoacyl-CoA + succinate [RHEA:24564]
  acetoacetate + succinyl-CoA = acetoacetyl-CoA + succinate [RHEA:25480]

Not placed at a step:
Other members. Genes: OXCT1 (H2PFG0)

Pathway: succinyl-CoA degradation (ketone metabolism) in Pongo abelii.
